Organism: Oryza glaberrima
Source: PlantRegMap (part 2 of 2)

Genes with the motif in their promoter, continued:
EPlOGLG00000033673 EPlOGLG00000033704 EPlOGLG00000033706 EPlOGLG00000033711 EPlOGLG00000033740 EPlOGLG00000033746 EPlOGLG00000033765 EPlOGLG00000033776 EPlOGLG00000033788 EPlOGLG00000033817 EPlOGLG00000033831 EPlOGLG00000033834 EPlOGLG00000033836 EPlOGLG00000033845 EPlOGLG00000033865 EPlOGLG00000033880 EPlOGLG00000033901 EPlOGLG00000033932 EPlOGLG00000033940 EPlOGLG00000033952 EPlOGLG00000034019 EPlOGLG00000034046 EPlOGLG00000034047 EPlOGLG00000034057 EPlOGLG00000034065
EPlOGLG00000034068 EPlOGLG00000034078 EPlOGLG00000034083 EPlOGLG00000034087 EPlOGLG00000034098 EPlOGLG00000034168 EPlOGLG00000034244 EPlOGLG00000034272 EPlOGLG00000034281 EPlOGLG00000034293 EPlOGLG00000034384 EPlOGLG00000034394 EPlOGLG00000034411 EPlOGLG00000034415 EPlOGLG00000034425 EPlOGLG00000034442 EPlOGLG00000034447 EPlOGLG00000034463 EPlOGLG00000034467 EPlOGLG00000034479 EPlOGLG00000034489 EPlOGLG00000034499 EPlOGLG00000034525 EPlOGLG00000034539 EPlOGLG00000034545
EPlOGLG00000034554 EPlOGLG00000034564 EPlOGLG00000034572 EPlOGLG00000034575 EPlOGLG00000034583 EPlOGLG00000034601 EPlOGLG00000034612 EPlOGLG00000034621 EPlOGLG00000034631 EPlOGLG00000034641 EPlOGLG00000034651 EPlOGLG00000034668 EPlOGLG00000034669 EPlOGLG00000034699 EPlOGLG00000034711 EPlOGLG00000034712 EPlOGLG00000034717 EPlOGLG00000034719 EPlOGLG00000034726 EPlOGLG00000034734 EPlOGLG00000034735 EPlOGLG00000034774 EPlOGLG00000034801 EPlOGLG00000034802 EPlOGLG00000034803
EPlOGLG00000034820 EPlOGLG00000034825 EPlOGLG00000034828 EPlOGLG00000034839 EPlOGLG00000034840 EPlOGLG00000034849 EPlOGLG00000034858 EPlOGLG00000034879 EPlOGLG00000034899 EPlOGLG00000034919 EPlOGLG00000034930 EPlOGLG00000034940 EPlOGLG00000034959 EPlOGLG00000034967 EPlOGLG00000035001 EPlOGLG00000035052 EPlOGLG00000035060 EPlOGLG00000035142 EPlOGLG00000035143 EPlOGLG00000035148 EPlOGLG00000035153 EPlOGLG00000035156 EPlOGLG00000035205 EPlOGLG00000035209 EPlOGLG00000035210
EPlOGLG00000035233 EPlOGLG00000035256 EPlOGLG00000035271 EPlOGLG00000035346 EPlOGLG00000035371 EPlOGLG00000035379 EPlOGLG00000035392 EPlOGLG00000035393 EPlOGLG00000035394 EPlOGLG00000035397 EPlOGLG00000035400 EPlOGLG00000035401 EPlOGLG00000035402 EPlOGLG00000035403 EPlOGLG00000035404 EPlOGLG00000035405 EPlOGLG00000035406 EPlOGLG00000035407 EPlOGLG00000035410 EPlOGLG00000035411 EPlOGLG00000035413 EPlOGLG00000035415 EPlOGLG00000035416 EPlOGLG00000035417 EPlOGLG00000035419
EPlOGLG00000035420 EPlOGLG00000035421 EPlOGLG00000035422 EPlOGLG00000035424 EPlOGLG00000035446 EPlOGLG00000035452 EPlOGLG00000035484 EPlOGLG00000035512 EPlOGLG00000035516 EPlOGLG00000035574 EPlOGLG00000035581 EPlOGLG00000035631 EPlOGLG00000035637 EPlOGLG00000035644 EPlOGLG00000035646 EPlOGLG00000035672 EPlOGLG00000035673 EPlOGLG00000035678 EPlOGLG00000035680 EPlOGLG00000035691 EPlOGLG00000035715 EPlOGLG00000035728 EPlOGLG00000035802 EPlOGLG00000035803 EPlOGLG00000035941
EPlOGLG00000035948 EPlOGLG00000035949 EPlOGLG00000035963 EPlOGLG00000035984 EPlOGLG00000035985 EPlOGLG00000036002 EPlOGLG00000036032 EPlOGLG00000036048 EPlOGLG00000036079 EPlOGLG00000036105 EPlOGLG00000036151 EPlOGLG00000036162 EPlOGLG00000036178 EPlOGLG00000036190 EPlOGLG00000036270 EPlOGLG00000036276 EPlOGLG00000036321 EPlOGLG00000036422 EPlOGLG00000036429 EPlOGLG00000036469 EPlOGLG00000036481 EPlOGLG00000036484 EPlOGLG00000036494 EPlOGLG00000036536 EPlOGLG00000036538
EPlOGLG00000036603 EPlOGLG00000036605 EPlOGLG00000036664 EPlOGLG00000036870 EPlOGLG00000036874 EPlOGLG00000036908 EPlOGLG00000036951 EPlOGLG00000036953 EPlOGLG00000036962 EPlOGLG00000036979 EPlOGLG00000037067 EPlOGLG00000037069 EPlOGLG00000037150 EPlOGLG00000037163 EPlOGLG00000037171 EPlOGLG00000037198 EPlOGLG00000037324 EPlOGLG00000037379 EPlOGLG00000037399 EPlOGLG00000037441 EPlOGLG00000037460 EPlOGLG00000037530 EPlOGLG00000037631 EPlOGLG00000037640 EPlOGLG00000037643
EPlOGLG00000037653 EPlOGLG00000037679 EPlOGLG00000037715 EPlOGLG00000037740 EPlOGLG00000037782 EPlOGLG00000037784 EPlOGLG00000037845 EPlOGLG00000037871 EPlOGLG00000037886 EPlOGLG00000037906 EPlOGLG00000037942 EPlOGLG00000038001 EPlOGLG00000038106 EPlOGLG00000038111 EPlOGLG00000038162 EPlOGLG00000038179 EPlOGLG00000038227 EPlOGLG00000038286 EPlOGLG00000038309 EPlOGLG00000038310 EPlOGLG00000038381 EPlOGLG00000038432 EPlOGLG00000038441 EPlOGLG00000038454 EPlOGLG00000038456
EPlOGLG00000038478 EPlOGLG00000038530 EPlOGLG00000038556 EPlOGLG00000038658 EPlOGLG00000038704 EPlOGLG00000038712 EPlOGLG00000038713 EPlOGLG00000038715 EPlOGLG00000038755 EPlOGLG00000038766 EPlOGLG00000038788 EPlOGLG00000038803 EPlOGLG00000038805 EPlOGLG00000038814 EPlOGLG00000038817 EPlOGLG00000038818 EPlOGLG00000038820 EPlOGLG00000038854 EPlOGLG00000039020 EPlOGLG00000039025 EPlOGLG00000039050 EPlOGLG00000039084 EPlOGLG00000039200 EPlOGLG00000039201 EPlOGLG00000039206
EPlOGLG00000039242 EPlOGLG00000039249 EPlOGLG00000039293 EPlOGLG00000039303 EPlOGLG00000039309 EPlOGLG00000039327 EPlOGLG00000039338 EPlOGLG00000039343 EPlOGLG00000039362 EPlOGLG00000039376 EPlOGLG00000039390 EPlOGLG00000039394 EPlOGLG00000039569 EPlOGLG00000039588 EPlOGLG00000039606 EPlOGLG00000039630 EPlOGLG00000039691 EPlOGLG00000039693 EPlOGLG00000039715 EPlOGLG00000039725 EPlOGLG00000039730 EPlOGLG00000039792 EPlOGLG00000039840 EPlOGLG00000039887 EPlOGLG00000039924
EPlOGLG00000039961 EPlOGLG00000040048 EPlOGLG00000040062 EPlOGLG00000040096 EPlOGLG00000040105 EPlOGLG00000040132 EPlOGLG00000040158 EPlOGLG00000040230 EPlOGLG00000040231 EPlOGLG00000040304 EPlOGLG00000040351 EPlOGLG00000040458 EPlOGLG00000040524 EPlOGLG00000040625 EPlOGLG00000040629 EPlOGLG00000040630 EPlOGLG00000040666 EPlOGLG00000040683 EPlOGLG00000040709 EPlOGLG00000040730 EPlOGLG00000040777 EPlOGLG00000040888 EPlOGLG00000040897 EPlOGLG00000040898 EPlOGLG00000040917
EPlOGLG00000040944 EPlOGLG00000040952 EPlOGLG00000040963 EPlOGLG00000040965 EPlOGLG00000040970 EPlOGLG00000040975 EPlOGLG00000040976 EPlOGLG00000040999 EPlOGLG00000041005 EPlOGLG00000041088 EPlOGLG00000041107 EPlOGLG00000041183 EPlOGLG00000041187 Ogla0085P19.24 ORGLA01G0003200 ORGLA01G0005400 ORGLA01G0005600 ORGLA01G0010000 ORGLA01G0016500 ORGLA01G0017900 ORGLA01G0021100 ORGLA01G0023500 ORGLA01G0029700 ORGLA01G0032800 ORGLA01G0032900
ORGLA01G0035800 ORGLA01G0037200 ORGLA01G0043400 ORGLA01G0046600 ORGLA01G0048000 ORGLA01G0056300 ORGLA01G0060600 ORGLA01G0064500 ORGLA01G0069300 ORGLA01G0070500 ORGLA01G0071200 ORGLA01G0071500 ORGLA01G0071800 ORGLA01G0072200 ORGLA01G0072700 ORGLA01G0077100 ORGLA01G0078600 ORGLA01G0083900 ORGLA01G0085500 ORGLA01G0086300 ORGLA01G0089100 ORGLA01G0092900 ORGLA01G0093700 ORGLA01G0094500 ORGLA01G0095200
ORGLA01G0097500 ORGLA01G0101200 ORGLA01G0101300 ORGLA01G0103400 ORGLA01G0110200 ORGLA01G0116400 ORGLA01G0117400 ORGLA01G0117900 ORGLA01G0122500 ORGLA01G0123400 ORGLA01G0124000 ORGLA01G0124600 ORGLA01G0126800 ORGLA01G0127100 ORGLA01G0132200 ORGLA01G0136100 ORGLA01G0146200 ORGLA01G0154100 ORGLA01G0155300 ORGLA01G0156600 ORGLA01G0158000 ORGLA01G0159100 ORGLA01G0161700 ORGLA01G0164200 ORGLA01G0169500
ORGLA01G0169600 ORGLA01G0170900 ORGLA01G0172500 ORGLA01G0174600 ORGLA01G0177800 ORGLA01G0181200 ORGLA01G0183300 ORGLA01G0193800 ORGLA01G0195800 ORGLA01G0197700 ORGLA01G0199000 ORGLA01G0199400 ORGLA01G0200800 ORGLA01G0207700 ORGLA01G0213000 ORGLA01G0219800 ORGLA01G0225400 ORGLA01G0227900 ORGLA01G0228300 ORGLA01G0230500 ORGLA01G0238000 ORGLA01G0241300 ORGLA01G0242500 ORGLA01G0244700 ORGLA01G0250700
ORGLA01G0251300 ORGLA01G0253200 ORGLA01G0254500 ORGLA01G0267400 ORGLA01G0268200 ORGLA01G0273000 ORGLA01G0273800 ORGLA01G0286300 ORGLA01G0289200 ORGLA01G0289900 ORGLA01G0306200 ORGLA01G0306500 ORGLA01G0309700 ORGLA01G0311400 ORGLA01G0316700 ORGLA01G0317300 ORGLA01G0318100 ORGLA01G0318600 ORGLA01G0319200 ORGLA01G0322700 ORGLA01G0332200 ORGLA01G0338100 ORGLA01G0338200 ORGLA01G0340500 ORGLA01G0341900
ORGLA01G0343800 ORGLA01G0344600 ORGLA01G0351800 ORGLA01G0352500 ORGLA01G0354500 ORGLA01G0357500 ORGLA01G0357800 ORGLA01G0358400 ORGLA01G0359900 ORGLA01G0360200 ORGLA01G0364300 ORGLA01G0364700 ORGLA01G0369500 ORGLA01G0372200 ORGLA01G0387000 ORGLA01G0387800 ORGLA01G0389700 ORGLA01G0389800 ORGLA01G0392500 ORGLA01G0393700 ORGLA01G0394700 ORGLA01G0397900 ORGLA01G0400200 ORGLA01G0400800 ORGLA01G0403600
ORGLA01G0404500 ORGLA01G0407800 ORGLA02G0001000 ORGLA02G0002400 ORGLA02G0002500 ORGLA02G0002600 ORGLA02G0007300 ORGLA02G0007500 ORGLA02G0013600 ORGLA02G0014300 ORGLA02G0015500 ORGLA02G0020600 ORGLA02G0021400 ORGLA02G0022900 ORGLA02G0028400 ORGLA02G0029600 ORGLA02G0032200 ORGLA02G0038400 ORGLA02G0047400 ORGLA02G0053300 ORGLA02G0057300 ORGLA02G0064100 ORGLA02G0068500 ORGLA02G0072800 ORGLA02G0073400
ORGLA02G0080900 ORGLA02G0084800 ORGLA02G0087500 ORGLA02G0087900 ORGLA02G0088000 ORGLA02G0089200 ORGLA02G0089500 ORGLA02G0090500 ORGLA02G0101900 ORGLA02G0107200 ORGLA02G0107500 ORGLA02G0118500 ORGLA02G0120800 ORGLA02G0121400 ORGLA02G0121700 ORGLA02G0122600 ORGLA02G0128200 ORGLA02G0130400 ORGLA02G0132300 ORGLA02G0133800 ORGLA02G0136800 ORGLA02G0144000 ORGLA02G0146400 ORGLA02G0151300 ORGLA02G0154100
ORGLA02G0156300 ORGLA02G0162500 ORGLA02G0162600 ORGLA02G0165400 ORGLA02G0166400 ORGLA02G0168300 ORGLA02G0174700 ORGLA02G0177300 ORGLA02G0181500 ORGLA02G0187800 ORGLA02G0189000 ORGLA02G0190700 ORGLA02G0191800 ORGLA02G0195300 ORGLA02G0197600 ORGLA02G0199300 ORGLA02G0204100 ORGLA02G0212600 ORGLA02G0220100 ORGLA02G0227500 ORGLA02G0232300 ORGLA02G0233000 ORGLA02G0240300 ORGLA02G0252100 ORGLA02G0253400
ORGLA02G0254600 ORGLA02G0268100 ORGLA02G0268300 ORGLA02G0271800 ORGLA02G0272700 ORGLA02G0272800 ORGLA02G0276200 ORGLA02G0287200 ORGLA02G0297600 ORGLA02G0298600 ORGLA02G0299100 ORGLA02G0304300 ORGLA02G0304900 ORGLA02G0307300 ORGLA02G0310100 ORGLA02G0320300 ORGLA02G0320600 ORGLA02G0321200 ORGLA02G0323800 ORGLA02G0327500 ORGLA02G0328200 ORGLA02G0330700 ORGLA02G0332500 ORGLA02G0337700 ORGLA02G0338000
ORGLA02G0348000 ORGLA02G0348300 ORGLA02G0352100 ORGLA02G0353600 ORGLA02G0355900 ORGLA02G0358100 ORGLA03G0002000 ORGLA03G0004400 ORGLA03G0006800 ORGLA03G0007600 ORGLA03G0008300 ORGLA03G0009900 ORGLA03G0016300 ORGLA03G0021400 ORGLA03G0024500 ORGLA03G0024600 ORGLA03G0029000 ORGLA03G0035400 ORGLA03G0036400 ORGLA03G0036500 ORGLA03G0040400 ORGLA03G0045600 ORGLA03G0046600 ORGLA03G0047500 ORGLA03G0049900
ORGLA03G0060100 ORGLA03G0076500 ORGLA03G0079600 ORGLA03G0082900 ORGLA03G0083100 ORGLA03G0100700 ORGLA03G0100900 ORGLA03G0102700 ORGLA03G0111600 ORGLA03G0113900 ORGLA03G0117000 ORGLA03G0117400 ORGLA03G0125600 ORGLA03G0127900 ORGLA03G0131100 ORGLA03G0134800 ORGLA03G0135000 ORGLA03G0136400 ORGLA03G0146500 ORGLA03G0148200 ORGLA03G0149700 ORGLA03G0151400 ORGLA03G0157100 ORGLA03G0157500 ORGLA03G0157600
ORGLA03G0164500 ORGLA03G0168000 ORGLA03G0171100 ORGLA03G0178100 ORGLA03G0181700 ORGLA03G0186200 ORGLA03G0191800 ORGLA03G0192700 ORGLA03G0192900 ORGLA03G0193500 ORGLA03G0202700 ORGLA03G0204100 ORGLA03G0204600 ORGLA03G0206600 ORGLA03G0212000 ORGLA03G0212800 ORGLA03G0214300 ORGLA03G0216800 ORGLA03G0216900 ORGLA03G0217100 ORGLA03G0227900 ORGLA03G0233600 ORGLA03G0235500 ORGLA03G0238200 ORGLA03G0241300
ORGLA03G0246300 ORGLA03G0248200 ORGLA03G0249100 ORGLA03G0249200 ORGLA03G0250300 ORGLA03G0252700 ORGLA03G0253300 ORGLA03G0253800 ORGLA03G0256100 ORGLA03G0261200 ORGLA03G0264700 ORGLA03G0269900 ORGLA03G0270900 ORGLA03G0281000 ORGLA03G0282800 ORGLA03G0285600 ORGLA03G0287600 ORGLA03G0288600 ORGLA03G0294200 ORGLA03G0296100 ORGLA03G0300700 ORGLA03G0301100 ORGLA03G0306500 ORGLA03G0306600 ORGLA03G0306700
ORGLA03G0307900 ORGLA03G0311100 ORGLA03G0318200 ORGLA03G0318800 ORGLA03G0319800 ORGLA03G0324100 ORGLA03G0324600 ORGLA03G0329300 ORGLA03G0337600 ORGLA03G0343800 ORGLA03G0347100 ORGLA03G0349800 ORGLA03G0350000 ORGLA03G0351100 ORGLA03G0354900 ORGLA03G0361600 ORGLA03G0363000 ORGLA03G0363600 ORGLA03G0365000 ORGLA03G0371300 ORGLA03G0375600 ORGLA03G0378300 ORGLA03G0378400 ORGLA03G0378500 ORGLA03G0379400
ORGLA03G0380400 ORGLA03G0381600 ORGLA03G0383700 ORGLA03G0387700 ORGLA03G0399800 ORGLA03G0400400 ORGLA03G0402300 ORGLA03G0404400 ORGLA03G0404600 ORGLA03G0404700 ORGLA03G0405100 ORGLA03G0407300 ORGLA03G0414500 ORGLA04G0001400 ORGLA04G0002400 ORGLA04G0004000 ORGLA04G0004100 ORGLA04G0007100 ORGLA04G0009500 ORGLA04G0009700 ORGLA04G0010300 ORGLA04G0011600 ORGLA04G0013800 ORGLA04G0014900 ORGLA04G0018700
ORGLA04G0025400 ORGLA04G0026600 ORGLA04G0038200 ORGLA04G0040800 ORGLA04G0044800 ORGLA04G0054100 ORGLA04G0056000 ORGLA04G0061900 ORGLA04G0069100 ORGLA04G0071800 ORGLA04G0073700 ORGLA04G0075900 ORGLA04G0077300 ORGLA04G0081200 ORGLA04G0081800 ORGLA04G0083900 ORGLA04G0091200 ORGLA04G0093700 ORGLA04G0093800 ORGLA04G0095400 ORGLA04G0104400 ORGLA04G0106900 ORGLA04G0113000 ORGLA04G0117100 ORGLA04G0120600
ORGLA04G0129300 ORGLA04G0130000 ORGLA04G0130800 ORGLA04G0131100 ORGLA04G0132000 ORGLA04G0146100 ORGLA04G0147400 ORGLA04G0147500 ORGLA04G0154500 ORGLA04G0156900 ORGLA04G0166000 ORGLA04G0169200 ORGLA04G0171900 ORGLA04G0181900 ORGLA04G0185700 ORGLA04G0189100 ORGLA04G0190000 ORGLA04G0190600 ORGLA04G0193100 ORGLA04G0200000 ORGLA04G0203300 ORGLA04G0212900 ORGLA04G0213500 ORGLA04G0214700 ORGLA04G0216800
ORGLA04G0226400 ORGLA04G0231400 ORGLA04G0234500 ORGLA04G0238100 ORGLA04G0242000 ORGLA04G0242500 ORGLA04G0244000 ORGLA04G0245100 ORGLA04G0247900 ORGLA04G0252900 ORGLA04G0254300 ORGLA04G0254900 ORGLA04G0256800 ORGLA04G0257800 ORGLA04G0258300 ORGLA04G0261100 ORGLA04G0262900 ORGLA04G0266300 ORGLA04G0267400 ORGLA04G0269100 ORGLA04G0270100 ORGLA04G0271900 ORGLA04G0277500 ORGLA04G0278500 ORGLA04G0278800
ORGLA04G0279600 ORGLA04G0280600 ORGLA05G0003000 ORGLA05G0007700 ORGLA05G0008400 ORGLA05G0008800 ORGLA05G0011100 ORGLA05G0013600 ORGLA05G0014600 ORGLA05G0017500 ORGLA05G0019100 ORGLA05G0022200 ORGLA05G0023200 ORGLA05G0024700 ORGLA05G0025500 ORGLA05G0027100 ORGLA05G0027200 ORGLA05G0028800 ORGLA05G0032400 ORGLA05G0037900 ORGLA05G0042700 ORGLA05G0044400 ORGLA05G0047700 ORGLA05G0048100 ORGLA05G0049000
ORGLA05G0050100 ORGLA05G0051200 ORGLA05G0058000 ORGLA05G0059600 ORGLA05G0070600 ORGLA05G0073100 ORGLA05G0076600 ORGLA05G0076700 ORGLA05G0077800 ORGLA05G0079200 ORGLA05G0080500 ORGLA05G0080700 ORGLA05G0082800 ORGLA05G0085400 ORGLA05G0086300 ORGLA05G0088000 ORGLA05G0089200 ORGLA05G0091600 ORGLA05G0092700 ORGLA05G0096100 ORGLA05G0097800 ORGLA05G0100200 ORGLA05G0102200 ORGLA05G0102700 ORGLA05G0104700
ORGLA05G0106200 ORGLA05G0107600 ORGLA05G0110600 ORGLA05G0111000 ORGLA05G0111200 ORGLA05G0120300 ORGLA05G0123800 ORGLA05G0130600 ORGLA05G0130700 ORGLA05G0131100 ORGLA05G0153000 ORGLA05G0160900 ORGLA05G0161000 ORGLA05G0161300 ORGLA05G0168000 ORGLA05G0169700 ORGLA05G0170100 ORGLA05G0171000 ORGLA05G0173400 ORGLA05G0173900 ORGLA05G0174300 ORGLA05G0177900 ORGLA05G0179300 ORGLA05G0182900 ORGLA05G0188600
ORGLA05G0189100 ORGLA05G0192400 ORGLA05G0194600 ORGLA05G0206800 ORGLA05G0207800 ORGLA05G0209500 ORGLA05G0211500 ORGLA05G0214100 ORGLA05G0217200 ORGLA05G0219100 ORGLA05G0219200 ORGLA05G0219600 ORGLA05G0222400 ORGLA05G0224400 ORGLA05G0224800 ORGLA05G0231100 ORGLA05G0232500 ORGLA05G0233000 ORGLA05G0236300 ORGLA05G0236900 ORGLA05G0242800 ORGLA05G0247600 ORGLA06G0001700 ORGLA06G0004800 ORGLA06G0005600
ORGLA06G0006400 ORGLA06G0008000 ORGLA06G0008100 ORGLA06G0009000 ORGLA06G0010700 ORGLA06G0014300 ORGLA06G0015900 ORGLA06G0016800 ORGLA06G0025400 ORGLA06G0025900 ORGLA06G0027000 ORGLA06G0028200 ORGLA06G0029200 ORGLA06G0030300 ORGLA06G0030600 ORGLA06G0036300 ORGLA06G0037200 ORGLA06G0037500 ORGLA06G0039200 ORGLA06G0041700 ORGLA06G0043900 ORGLA06G0044500 ORGLA06G0045000 ORGLA06G0046800 ORGLA06G0051400
ORGLA06G0051700 ORGLA06G0062300 ORGLA06G0064900 ORGLA06G0075200 ORGLA06G0078300 ORGLA06G0079200 ORGLA06G0082400 ORGLA06G0082500 ORGLA06G0085400 ORGLA06G0088100 ORGLA06G0089100 ORGLA06G0091800 ORGLA06G0098700 ORGLA06G0100300 ORGLA06G0100400 ORGLA06G0103700 ORGLA06G0104400 ORGLA06G0106300 ORGLA06G0116700 ORGLA06G0117600 ORGLA06G0118500 ORGLA06G0118800 ORGLA06G0126400 ORGLA06G0128500 ORGLA06G0130400
ORGLA06G0132600 ORGLA06G0135600 ORGLA06G0137200 ORGLA06G0140500 ORGLA06G0140600 ORGLA06G0141300 ORGLA06G0141600 ORGLA06G0141800 ORGLA06G0145800 ORGLA06G0148300 ORGLA06G0153800 ORGLA06G0156200 ORGLA06G0158200 ORGLA06G0158300 ORGLA06G0159500 ORGLA06G0161800 ORGLA06G0163900 ORGLA06G0165000 ORGLA06G0165400 ORGLA06G0171200 ORGLA06G0173600 ORGLA06G0174100 ORGLA06G0176100 ORGLA06G0178900 ORGLA06G0180300
ORGLA06G0180600 ORGLA06G0182300 ORGLA06G0184100 ORGLA06G0189300 ORGLA06G0190900 ORGLA06G0191800 ORGLA06G0191900 ORGLA06G0193200 ORGLA06G0197300 ORGLA06G0197400 ORGLA06G0200200 ORGLA06G0209500 ORGLA06G0210200 ORGLA06G0212600 ORGLA06G0212900 ORGLA06G0213000 ORGLA06G0213100 ORGLA06G0213800 ORGLA06G0218600 ORGLA06G0219800 ORGLA06G0220500 ORGLA06G0221100 ORGLA06G0221800 ORGLA06G0225300 ORGLA06G0225900
ORGLA06G0227500 ORGLA06G0229800 ORGLA06G0233500 ORGLA06G0235900 ORGLA06G0237700 ORGLA06G0238200 ORGLA06G0240800 ORGLA06G0245500 ORGLA06G0251200 ORGLA06G0265100 ORGLA06G0273000 ORGLA06G0274600 ORGLA06G0275300 ORGLA06G0287800 ORGLA06G0287900 ORGLA06G0288100 ORGLA06G0288300 ORGLA06G0289100 ORGLA06G0293000 ORGLA06G0296000 ORGLA06G0300000 ORGLA06G0300800 ORGLA07G0002000 ORGLA07G0002900 ORGLA07G0003000
ORGLA07G0003400 ORGLA07G0004100 ORGLA07G0004200 ORGLA07G0009400 ORGLA07G0009900 ORGLA07G0014300 ORGLA07G0019500 ORGLA07G0019900 ORGLA07G0021300 ORGLA07G0029100 ORGLA07G0031600 ORGLA07G0035500 ORGLA07G0036600 ORGLA07G0037000 ORGLA07G0039400 ORGLA07G0039800 ORGLA07G0040100 ORGLA07G0040400 ORGLA07G0040800 ORGLA07G0042600 ORGLA07G0043400 ORGLA07G0047000 ORGLA07G0050800 ORGLA07G0051100 ORGLA07G0051700
ORGLA07G0051900 ORGLA07G0056100 ORGLA07G0057900 ORGLA07G0058400 ORGLA07G0060300 ORGLA07G0062900 ORGLA07G0063200 ORGLA07G0067500 ORGLA07G0069100 ORGLA07G0069500 ORGLA07G0076600 ORGLA07G0078400 ORGLA07G0078600 ORGLA07G0080800 ORGLA07G0083200 ORGLA07G0084300 ORGLA07G0086500 ORGLA07G0088900 ORGLA07G0096100 ORGLA07G0096200 ORGLA07G0099800 ORGLA07G0101000 ORGLA07G0101700 ORGLA07G0108800 ORGLA07G0112500
ORGLA07G0113600 ORGLA07G0113700 ORGLA07G0119000 ORGLA07G0119200 ORGLA07G0121400 ORGLA07G0129200 ORGLA07G0131600 ORGLA07G0136000 ORGLA07G0137800 ORGLA07G0139000 ORGLA07G0139300 ORGLA07G0142900 ORGLA07G0150600 ORGLA07G0151300 ORGLA07G0153500 ORGLA07G0155500 ORGLA07G0155700 ORGLA07G0157600 ORGLA07G0158400 ORGLA07G0163500 ORGLA07G0163900 ORGLA07G0165200 ORGLA07G0171400 ORGLA07G0177100 ORGLA07G0180800
ORGLA07G0181600 ORGLA07G0185000 ORGLA07G0188500 ORGLA07G0189200 ORGLA07G0191300 ORGLA07G0191400 ORGLA07G0196000 ORGLA07G0197500 ORGLA07G0198600 ORGLA07G0202400 ORGLA07G0202900 ORGLA07G0203100 ORGLA07G0205400 ORGLA07G0209800 ORGLA07G0210400 ORGLA07G0212000 ORGLA07G0219800 ORGLA07G0221000 ORGLA07G0221500 ORGLA07G0227200 ORGLA07G0229900 ORGLA07G0230800 ORGLA07G0231900 ORGLA07G0234400 ORGLA07G0234700
ORGLA07G0235300 ORGLA07G0235700 ORGLA07G0236500 ORGLA07G0246900 ORGLA07G0252800 ORGLA07G0255800 ORGLA07G0264200 ORGLA08G0003500 ORGLA08G0004000 ORGLA08G0004400 ORGLA08G0004600 ORGLA08G0004800 ORGLA08G0008200 ORGLA08G0010100 ORGLA08G0018500 ORGLA08G0022100 ORGLA08G0022500 ORGLA08G0023100 ORGLA08G0023300 ORGLA08G0023400 ORGLA08G0027700 ORGLA08G0028500 ORGLA08G0029000 ORGLA08G0030300 ORGLA08G0034600
ORGLA08G0036700 ORGLA08G0042200 ORGLA08G0046500 ORGLA08G0048200 ORGLA08G0050600 ORGLA08G0051200 ORGLA08G0055500 ORGLA08G0055600 ORGLA08G0056800 ORGLA08G0058000 ORGLA08G0058600 ORGLA08G0063400 ORGLA08G0064700 ORGLA08G0066400 ORGLA08G0067400 ORGLA08G0070600 ORGLA08G0070900 ORGLA08G0071000 ORGLA08G0073700 ORGLA08G0075900 ORGLA08G0078100 ORGLA08G0080900 ORGLA08G0087900 ORGLA08G0090300 ORGLA08G0092000
ORGLA08G0099100 ORGLA08G0102000 ORGLA08G0103200 ORGLA08G0104500 ORGLA08G0106300 ORGLA08G0108800 ORGLA08G0113000 ORGLA08G0113600 ORGLA08G0115900 ORGLA08G0119100 ORGLA08G0121100 ORGLA08G0122300 ORGLA08G0125200 ORGLA08G0126400 ORGLA08G0127800 ORGLA08G0128800 ORGLA08G0132300 ORGLA08G0134100 ORGLA08G0134400 ORGLA08G0136400 ORGLA08G0136900 ORGLA08G0138500 ORGLA08G0140100 ORGLA08G0141200 ORGLA08G0145600
ORGLA08G0146600 ORGLA08G0147100 ORGLA08G0147300 ORGLA08G0152900 ORGLA08G0157600 ORGLA08G0161200 ORGLA08G0165500 ORGLA08G0174500 ORGLA08G0180000 ORGLA08G0184900 ORGLA08G0192000 ORGLA08G0193500 ORGLA08G0196300 ORGLA08G0196700 ORGLA08G0202300 ORGLA08G0202400 ORGLA08G0209300 ORGLA08G0211300 ORGLA08G0215700 ORGLA08G0218000 ORGLA08G0220100 ORGLA08G0220200 ORGLA08G0220400 ORGLA08G0220700 ORGLA08G0222200
ORGLA08G0228000 ORGLA08G0228100 ORGLA08G0228900 ORGLA08G0230000 ORGLA08G0233900 ORGLA08G0234300 ORGLA08G0234800 ORGLA09G0002400 ORGLA09G0005800 ORGLA09G0006400 ORGLA09G0012300 ORGLA09G0015900 ORGLA09G0016000 ORGLA09G0016700 ORGLA09G0025800 ORGLA09G0026500 ORGLA09G0029700 ORGLA09G0034400 ORGLA09G0041600 ORGLA09G0043100 ORGLA09G0051100 ORGLA09G0052900 ORGLA09G0057000 ORGLA09G0060100 ORGLA09G0062400
ORGLA09G0066500 ORGLA09G0070100 ORGLA09G0073000 ORGLA09G0073700 ORGLA09G0078000 ORGLA09G0079400 ORGLA09G0085200 ORGLA09G0085600 ORGLA09G0088600 ORGLA09G0094100 ORGLA09G0094300 ORGLA09G0094700 ORGLA09G0095600 ORGLA09G0097600 ORGLA09G0101000 ORGLA09G0104900 ORGLA09G0108900 ORGLA09G0111900 ORGLA09G0113500 ORGLA09G0121600 ORGLA09G0124200 ORGLA09G0124500 ORGLA09G0124800 ORGLA09G0130200 ORGLA09G0130300
ORGLA09G0130700 ORGLA09G0131100 ORGLA09G0131600 ORGLA09G0135300 ORGLA09G0137500 ORGLA09G0139700 ORGLA09G0143500 ORGLA09G0145400 ORGLA09G0150600 ORGLA09G0153300 ORGLA09G0155300 ORGLA09G0158800 ORGLA09G0163200 ORGLA09G0165400 ORGLA09G0166000 ORGLA09G0169000 ORGLA09G0171000 ORGLA09G0171300 ORGLA09G0173800 ORGLA09G0179000 ORGLA09G0181600 ORGLA09G0183800 ORGLA10G0002600 ORGLA10G0005800 ORGLA10G0007000
ORGLA10G0007800 ORGLA10G0010100 ORGLA10G0011200 ORGLA10G0014500 ORGLA10G0016300 ORGLA10G0017500 ORGLA10G0018100 ORGLA10G0020200 ORGLA10G0026000 ORGLA10G0029800 ORGLA10G0030500 ORGLA10G0031800 ORGLA10G0035900 ORGLA10G0036600 ORGLA10G0037400 ORGLA10G0041200 ORGLA10G0043600 ORGLA10G0049600 ORGLA10G0056300 ORGLA10G0059000 ORGLA10G0060800 ORGLA10G0061900 ORGLA10G0066400 ORGLA10G0073600 ORGLA10G0079900
ORGLA10G0081100 ORGLA10G0081800 ORGLA10G0087800 ORGLA10G0088900 ORGLA10G0090300 ORGLA10G0090900 ORGLA10G0099900 ORGLA10G0100000 ORGLA10G0103200 ORGLA10G0104000 ORGLA10G0109800 ORGLA10G0110300 ORGLA10G0114300 ORGLA10G0114800 ORGLA10G0116500 ORGLA10G0120600 ORGLA10G0121900 ORGLA10G0123100 ORGLA10G0126300 ORGLA10G0129300 ORGLA10G0137200 ORGLA10G0140200 ORGLA10G0142000 ORGLA10G0150100 ORGLA10G0150300
ORGLA10G0160300 ORGLA10G0160500 ORGLA10G0163500 ORGLA11G0005700 ORGLA11G0010600 ORGLA11G0014900 ORGLA11G0021900 ORGLA11G0027500 ORGLA11G0030800 ORGLA11G0031900 ORGLA11G0036600 ORGLA11G0040800 ORGLA11G0041400 ORGLA11G0042200 ORGLA11G0044500 ORGLA11G0044700 ORGLA11G0049000 ORGLA11G0049200 ORGLA11G0051700 ORGLA11G0052100 ORGLA11G0055500 ORGLA11G0056300 ORGLA11G0064000 ORGLA11G0067900 ORGLA11G0070100
ORGLA11G0070600 ORGLA11G0071200 ORGLA11G0074100 ORGLA11G0075200 ORGLA11G0075800 ORGLA11G0076000 ORGLA11G0078100 ORGLA11G0078600 ORGLA11G0082000 ORGLA11G0083200 ORGLA11G0087600 ORGLA11G0091400 ORGLA11G0094800 ORGLA11G0097000 ORGLA11G0097900 ORGLA11G0098900 ORGLA11G0099400 ORGLA11G0099800 ORGLA11G0105900 ORGLA11G0108100 ORGLA11G0108300 ORGLA11G0108700 ORGLA11G0109000 ORGLA11G0109500 ORGLA11G0111900
ORGLA11G0112100 ORGLA11G0113100 ORGLA11G0113400 ORGLA11G0113900 ORGLA11G0115200 ORGLA11G0116700 ORGLA11G0117100 ORGLA11G0124100 ORGLA11G0127300 ORGLA11G0127800 ORGLA11G0128100 ORGLA11G0134500 ORGLA11G0138100 ORGLA11G0142300 ORGLA11G0147100 ORGLA11G0154400 ORGLA11G0155500 ORGLA11G0155600 ORGLA11G0155700 ORGLA11G0157200 ORGLA11G0160400 ORGLA11G0160600 ORGLA11G0163000 ORGLA11G0169900 ORGLA11G0170300
ORGLA11G0171100 ORGLA11G0183000 ORGLA11G0183900 ORGLA11G0185300 ORGLA11G0187900 ORGLA11G0188000 ORGLA11G0200800 ORGLA11G0204600 ORGLA11G0208700 ORGLA11G0209900 ORGLA11G0211300 ORGLA11G0213600 ORGLA11G0213700 ORGLA11G0215100 ORGLA11G0215900 ORGLA11G0219800 ORGLA11G0222500 ORGLA12G0000300 ORGLA12G0000500 ORGLA12G0002100 ORGLA12G0008100 ORGLA12G0008400 ORGLA12G0009200 ORGLA12G0009700 ORGLA12G0013300
ORGLA12G0015400 ORGLA12G0015800 ORGLA12G0018900 ORGLA12G0023700 ORGLA12G0023800 ORGLA12G0026700 ORGLA12G0028500 ORGLA12G0032600 ORGLA12G0033700 ORGLA12G0035300 ORGLA12G0037800 ORGLA12G0038500 ORGLA12G0041600 ORGLA12G0042300 ORGLA12G0049800 ORGLA12G0050200 ORGLA12G0050300 ORGLA12G0054200 ORGLA12G0054800 ORGLA12G0055200 ORGLA12G0056800 ORGLA12G0059400 ORGLA12G0059600 ORGLA12G0066000 ORGLA12G0071800
ORGLA12G0072300 ORGLA12G0075200 ORGLA12G0079500 ORGLA12G0083200 ORGLA12G0084700 ORGLA12G0088200 ORGLA12G0088800 ORGLA12G0089500 ORGLA12G0090700 ORGLA12G0091900 ORGLA12G0095900 ORGLA12G0103900 ORGLA12G0118200 ORGLA12G0120900 ORGLA12G0121300 ORGLA12G0122300 ORGLA12G0123800 ORGLA12G0125300 ORGLA12G0128300 ORGLA12G0129300 ORGLA12G0137000 ORGLA12G0138000 ORGLA12G0141700 ORGLA12G0144300 ORGLA12G0147400
ORGLA12G0147600 ORGLA12G0147700 ORGLA12G0152400 ORGLA12G0154600 ORGLA12G0155800 ORGLA12G0157700 ORGLA12G0157900 ORGLA12G0164300 ORGLA12G0164600 ORGLA12G0165100 ORGLA12G0169800 ORGLA12G0170000 ORGLA12G0178700 ORGLA12G0181600 ORGLA12G0186800 ORGLA12G0187000 ORGLA12G0192100 ORGLA12G0193900 ORGLA12G0196100 ORGLA12G0198000 ORGLA12G0201900 ORGLA12G0202500 ORGLA12G0204000 ORGLA12G0204100 ORGLA12G0204300
ORGLA12G0206000 RBCS

Regulon: ORGLA01G0395900 targets
